Clusters of the STRING functional association network
Organism: Physcomitrium patens

Photosystem I: PHYPA_030798, PHYPA_031030, PHYPA_031029, PHYPA_029370, PHYPA_028436, PHYPA_026773, PHYPA_026994, PHYPA_025907, PHYPA_024503, PHYPA_024684, PHYPA_025495, PHYPA_022970, PHYPA_021044, PHYPA_019380, PHYPA_019829, PHYPA_019830, PHYPA_019944, PHYPA_016873, PHYPA_017193, PHYPA_017195, PHYPA_017397, PHYPA_016490, PHYPA_015190, PHYPA_014364, PHYPA_014362, PHYPA_014361, PHYPA_008380, PHYPA_009318, PHYPA_007223, PHYPA_006083, PHYPA_006895, PHYPA_004049, PHYPA_004241, PHYPA_004347, PHYPA_021401, PHYPA_012751, PHYPA_012927, PHYPA_025494, psaM, psaJ, psaC, psaI, psaB, psaA
Photosystem I: PHYPA_030798, PHYPA_031030, PHYPA_031029, PHYPA_029370, PHYPA_028436, PHYPA_026994, PHYPA_025907, PHYPA_024503, PHYPA_025495, PHYPA_022970, PHYPA_021044, PHYPA_019380, PHYPA_019829, PHYPA_019830, PHYPA_019944, PHYPA_016873, PHYPA_017193, PHYPA_017195, PHYPA_017397, PHYPA_015190, PHYPA_014364, PHYPA_014362, PHYPA_014361, PHYPA_008380, PHYPA_009318, PHYPA_007223, PHYPA_006083, PHYPA_006895, PHYPA_004049, PHYPA_004241, PHYPA_004347, PHYPA_021401, PHYPA_012751, PHYPA_012927, PHYPA_025494, psaJ, psaC, psaB, psaA
Photosystem I: PHYPA_030798, PHYPA_031030, PHYPA_031029, PHYPA_029370, PHYPA_028436, PHYPA_026994, PHYPA_024503, PHYPA_025495, PHYPA_022970, PHYPA_021044, PHYPA_019380, PHYPA_019829, PHYPA_019830, PHYPA_019944, PHYPA_016873, PHYPA_017193, PHYPA_017195, PHYPA_017397, PHYPA_014364, PHYPA_014361, PHYPA_009318, PHYPA_007223, PHYPA_006083, PHYPA_006895, PHYPA_004241, PHYPA_004347, PHYPA_021401, PHYPA_012751, PHYPA_012927, PHYPA_025494, psaJ, psaC, psaB, psaA
Photosystem I: PHYPA_030798, PHYPA_031030, PHYPA_031029, PHYPA_029370, PHYPA_028436, PHYPA_026994, PHYPA_024503, PHYPA_025495, PHYPA_022970, PHYPA_019380, PHYPA_019829, PHYPA_019830, PHYPA_019944, PHYPA_016873, PHYPA_017195, PHYPA_017397, PHYPA_014364, PHYPA_014361, PHYPA_009318, PHYPA_007223, PHYPA_006083, PHYPA_004241, PHYPA_021401, PHYPA_012927, PHYPA_025494, psaJ, psaC, psaB, psaA
Mixed, incl. Photosystem I reaction center, and Photosystem I PsaA/PsaB, conserved site: PHYPA_030798, PHYPA_031029, PHYPA_028436, PHYPA_024503, PHYPA_022970, PHYPA_019380, PHYPA_016873, PHYPA_017397, PHYPA_014364, PHYPA_009318, PHYPA_006083, PHYPA_004241, PHYPA_012927, psaJ, psaC, psaB, psaA
Photosystem I reaction center, and Photosystem I psaG / psaK: PHYPA_030798, PHYPA_031029, PHYPA_028436, PHYPA_024503, PHYPA_022970, PHYPA_019380, PHYPA_016873, PHYPA_017397, PHYPA_006083, PHYPA_004241, PHYPA_012927
Photosystem I reaction center: PHYPA_030798, PHYPA_028436, PHYPA_024503, PHYPA_022970, PHYPA_016873, PHYPA_012927
Photosystem I psaG / psaK, and Pigment binding: PHYPA_031029, PHYPA_019380, PHYPA_017397, PHYPA_006083, PHYPA_004241
Photosystem I reaction center, and Photosystem I PsaO: PHYPA_031030, PHYPA_029370, PHYPA_026994, PHYPA_025495, PHYPA_019829, PHYPA_019830, PHYPA_019944, PHYPA_017195, PHYPA_014361, PHYPA_007223, PHYPA_021401
Photosystem I reaction center: PHYPA_029370, PHYPA_026994, PHYPA_019830, PHYPA_019944, PHYPA_007223, PHYPA_021401
Photosystem I psaG / psaK, and Photosynthesis - antenna proteins: PHYPA_021044, PHYPA_017193, PHYPA_006895, PHYPA_004347, PHYPA_012751
Mixed, incl. NAD(P)H-quinone oxidoreductase, subunit N, and Photosynthetic NDH subunit of subcomplex B 1, chloroplastic: PHYPA_028856, PHYPA_029238, PHYPA_027572, PHYPA_025994, PHYPA_020441, PHYPA_018519, PHYPA_017008, PHYPA_013801, PHYPA_004467, PHYPA_000673, PHYPA_020130, PHYPA_012915, PHYPA_000665
Mixed, incl. Photosynthetic NDH subunit of subcomplex B 1, chloroplastic, and NAD(P)H-quinone oxidoreductase, subunit N: PHYPA_029238, PHYPA_025994, PHYPA_020441, PHYPA_018519, PHYPA_013801, PHYPA_000673, PHYPA_020130, PHYPA_012915
PsbP: PHYPA_030829, PHYPA_006014, PHYPA_006079, PHYPA_002612, PHYPA_006235
Mixed, incl. Superoxide-generating NADPH oxidase activity, and Protein PROTON GRADIENT REGULATION 5: PHYPA_031018, PHYPA_028936, PHYPA_028969, PHYPA_028977, PHYPA_027165, PHYPA_013915, PHYPA_011623, PHYPA_011682, PHYPA_007179, PHYPA_006668, PHYPA_004680, PHYPA_002532, PHYPA_003209, PHYPA_001378, PHYPA_001862, PSBS
Mixed, incl. Protein PROTON GRADIENT REGULATION 5, and Pigment binding: PHYPA_028936, PHYPA_027165, PHYPA_011623, PHYPA_011682, PHYPA_001378, PSBS
Mixed, incl. Protein of unknown function DUF4079, and Superoxide-generating NADPH oxidase activity: PHYPA_031018, PHYPA_028977, PHYPA_007179, PHYPA_004680, PHYPA_001862
Mixed, incl. Peptidyl-serine modification, and Glycosyltransferase HPAT/SRGT1-like: PHYPA_031205, PHYPA_029720, PHYPA_027473, PHYPA_024673, PHYPA_023477, PHYPA_024436, PHYPA_024452, PHYPA_022695, PHYPA_021498, PHYPA_021497, PHYPA_019096, PHYPA_019569, PHYPA_020174, PHYPA_020207, PHYPA_020210, PHYPA_017814, PHYPA_018634, PHYPA_015670, PHYPA_015668, PHYPA_015854, PHYPA_015929, PHYPA_016188, PHYPA_014391, PHYPA_014395, PHYPA_013951, PHYPA_014136, PHYPA_014327, PHYPA_012384, PHYPA_012476, PHYPA_013124, PHYPA_013183, PHYPA_013181, PHYPA_011906, PHYPA_008904, PHYPA_009645, PHYPA_009661, PHYPA_007111, PHYPA_007647, PHYPA_008078, PHYPA_008288, PHYPA_006222, PHYPA_007029, PHYPA_003791, PHYPA_004893, PHYPA_005002, PHYPA_005316, PHYPA_001999, PHYPA_002382, PHYPA_003785, PHYPA_000810, PHYPA_001034, PHYPA_001917, N2, PHYPA_030917, PHYPA_005451
Protein initiator methionine removal involved in protein maturation, and Peptide deformylase: PHYPA_028452, PHYPA_003251, PHYPA_022652, PHYPA_022646, PHYPA_026488, PHYPA_026505
Mixed, incl. Peptidyl-serine modification, and Glycosyltransferase HPAT/SRGT1-like: PHYPA_031205, PHYPA_029720, PHYPA_027473, PHYPA_024673, PHYPA_024436, PHYPA_024452, PHYPA_022695, PHYPA_021498, PHYPA_021497, PHYPA_019096, PHYPA_019569, PHYPA_020174, PHYPA_020207, PHYPA_020210, PHYPA_017814, PHYPA_018634, PHYPA_015670, PHYPA_015668, PHYPA_015854, PHYPA_015929, PHYPA_016188, PHYPA_014391, PHYPA_014395, PHYPA_013951, PHYPA_014136, PHYPA_014327, PHYPA_012384, PHYPA_012476, PHYPA_013124, PHYPA_013183, PHYPA_013181, PHYPA_011906, PHYPA_008904, PHYPA_009645, PHYPA_007111, PHYPA_007647, PHYPA_008078, PHYPA_008288, PHYPA_006222, PHYPA_007029, PHYPA_003791, PHYPA_004893, PHYPA_005316, PHYPA_002382, PHYPA_003785, PHYPA_000810, PHYPA_001034, PHYPA_001917, N2, PHYPA_005451
Mixed, incl. Peptidyl-serine modification, and MATH/TRAF domain: PHYPA_031205, PHYPA_029720, PHYPA_027473, PHYPA_024673, PHYPA_024436, PHYPA_024452, PHYPA_022695, PHYPA_021498, PHYPA_021497, PHYPA_019569, PHYPA_020174, PHYPA_017814, PHYPA_018634, PHYPA_015670, PHYPA_015668, PHYPA_015854, PHYPA_015929, PHYPA_016188, PHYPA_014391, PHYPA_014395, PHYPA_013951, PHYPA_014327, PHYPA_012384, PHYPA_012476, PHYPA_013124, PHYPA_013183, PHYPA_013181, PHYPA_009645, PHYPA_007111, PHYPA_007647, PHYPA_008078, PHYPA_008288, PHYPA_007029, PHYPA_003791, PHYPA_002382, PHYPA_003785, PHYPA_000810, PHYPA_001917, N2, PHYPA_005451
Mixed, incl. MATH/TRAF domain, and Galactose oxidase, central domain: PHYPA_031205, PHYPA_029720, PHYPA_027473, PHYPA_024673, PHYPA_024436, PHYPA_024452, PHYPA_022695, PHYPA_021498, PHYPA_021497, PHYPA_019569, PHYPA_020174, PHYPA_017814, PHYPA_018634, PHYPA_015670, PHYPA_015668, PHYPA_015854, PHYPA_015929, PHYPA_016188, PHYPA_014391, PHYPA_013951, PHYPA_014327, PHYPA_012384, PHYPA_013124, PHYPA_013183, PHYPA_013181, PHYPA_009645, PHYPA_007111, PHYPA_008078, PHYPA_008288, PHYPA_007029, PHYPA_003791, PHYPA_002382, PHYPA_003785, PHYPA_000810
Mostly uncharacterized, incl. MATH/TRAF domain, and Glycosyltransferase HPAT/SRGT1-like: PHYPA_031205, PHYPA_029720, PHYPA_027473, PHYPA_024673, PHYPA_024436, PHYPA_024452, PHYPA_022695, PHYPA_021498, PHYPA_021497, PHYPA_017814, PHYPA_018634, PHYPA_015668, PHYPA_015854, PHYPA_015929, PHYPA_016188, PHYPA_014391, PHYPA_013951, PHYPA_014327, PHYPA_013183, PHYPA_013181, PHYPA_009645, PHYPA_007111, PHYPA_008078, PHYPA_008288, PHYPA_007029, PHYPA_002382, PHYPA_003785
Mostly uncharacterized, incl. Glycosyltransferase HPAT/SRGT1-like, and Phospholipase A1 PLIP1/2/3, chloroplastic: PHYPA_031205, PHYPA_029720, PHYPA_024673, PHYPA_024436, PHYPA_022695, PHYPA_021497, PHYPA_017814, PHYPA_018634, PHYPA_015854, PHYPA_015929, PHYPA_016188, PHYPA_014391, PHYPA_013951, PHYPA_014327, PHYPA_013183, PHYPA_013181, PHYPA_008078, PHYPA_008288, PHYPA_007029, PHYPA_002382, PHYPA_003785
Mixed, incl. Glycosyltransferase HPAT/SRGT1-like, and Positive regulation of isoprenoid metabolic process: PHYPA_024673, PHYPA_024436, PHYPA_022695, PHYPA_017814, PHYPA_018634, PHYPA_015929, PHYPA_016188, PHYPA_013951, PHYPA_014327, PHYPA_008288, PHYPA_007029, PHYPA_002382, PHYPA_003785
Mixed, incl. Trehalose 6-phosphate OTSB-like, and Positive regulation of isoprenoid metabolic process: PHYPA_015929, PHYPA_016188, PHYPA_008288, PHYPA_002382, PHYPA_003785
Glycosyltransferase HPAT/SRGT1-like, and DNA-binding domain in plant proteins such as APETALA2 and EREBPs: PHYPA_022695, PHYPA_018634, PHYPA_013951, PHYPA_014327, PHYPA_007029
Mixed, incl. Transcription repressor KANADI, and Myb family transcription factor MPH1/MOF1: PHYPA_014395, PHYPA_012476, PHYPA_001917, N2, PHYPA_005451
Glycosyltransferase HPAT/SRGT1-like, and U-box domain: PHYPA_020207, PHYPA_014136, PHYPA_006222, PHYPA_004893, PHYPA_005316
Mixed, incl. Photosystem II assembly, and Heat shock protein DnaJ, cysteine-rich domain superfamily: PHYPA_031113, PHYPA_028433, PHYPA_026865, PHYPA_027120, PHYPA_027208, PHYPA_026202, PHYPA_024083, PHYPA_024166, PHYPA_023453, PHYPA_021088, PHYPA_019121, PHYPA_019601, PHYPA_018264, PHYPA_014861, PHYPA_013898, PHYPA_012080, PHYPA_012239, PHYPA_010974, PHYPA_008808, PHYPA_009424, PHYPA_006896, PHYPA_004346, PHYPA_004421, PHYPA_005196, PHYPA_001996, PHYPA_002857, PHYPA_003235, PHYPA_000668, PHYPA_001118, PHYPA_001968, Pa, PHYPA_005159, PHYPA_027151, PHYPA_005912, PHYPA_030052, PHYPA_010442, PHYPA_031076, PHYPA_005287, PHYPA_020558, PHYPA_011176
Mixed, incl. Photosystem II assembly, and Heat shock protein DnaJ, cysteine-rich domain superfamily: PHYPA_031113, PHYPA_028433, PHYPA_026865, PHYPA_027208, PHYPA_023453, PHYPA_021088, PHYPA_019121, PHYPA_018264, PHYPA_014861, PHYPA_013898, PHYPA_012080, PHYPA_010974, PHYPA_008808, PHYPA_006896, PHYPA_004346, PHYPA_004421, PHYPA_005196, PHYPA_001996, PHYPA_003235, PHYPA_001118, PHYPA_001968, Pa, PHYPA_030052, PHYPA_031076, PHYPA_005287, PHYPA_020558, PHYPA_011176
Mixed, incl. Cyclophilin-type peptidyl-prolyl cis-trans isomerase, E. coli cyclophilin A-like, and Regulation of protein complex stability: PHYPA_028433, PHYPA_026865, PHYPA_027208, PHYPA_019121, PHYPA_018264, PHYPA_014861, PHYPA_012080, PHYPA_004421, PHYPA_005196, PHYPA_003235, Pa, PHYPA_030052, PHYPA_031076, PHYPA_005287, PHYPA_011176
Mixed, incl. Protein of unknown function DUF5351, and Regulation of protein complex stability: PHYPA_026865, PHYPA_027208, PHYPA_018264, PHYPA_003235, PHYPA_031076, PHYPA_005287
Cyclophilin-type peptidyl-prolyl cis-trans isomerase, E. coli cyclophilin A-like, and Thylakoid lumenal 15kDa protein 1-like: PHYPA_028433, PHYPA_019121, PHYPA_014861, PHYPA_012080, PHYPA_005196
Hypusine synthesis from eIF5A-lysine, and Translation elongation factor P: PHYPA_028266, PHYPA_021255, PHYPA_015760, PHYPA_015153, PHYPA_001488
Protein disulfide-isomerase SCO2, and Heat shock protein DnaJ, cysteine-rich domain superfamily: PHYPA_031113, PHYPA_023453, PHYPA_021088, PHYPA_013898, PHYPA_010974, PHYPA_008808, PHYPA_006896, PHYPA_004346, PHYPA_001996, PHYPA_001118, PHYPA_001968, PHYPA_020558
Heat shock protein DnaJ, cysteine-rich domain superfamily: PHYPA_031113, PHYPA_021088, PHYPA_010974, PHYPA_008808, PHYPA_006896, PHYPA_004346
Mixed, incl. Cellular response to water stimulus, and Protein of unknown function DUF2358: PHYPA_027120, PHYPA_026202, PHYPA_024083, PHYPA_024166, PHYPA_019601, PHYPA_012239, PHYPA_009424, PHYPA_002857, PHYPA_000668, PHYPA_005159, PHYPA_027151, PHYPA_005912, PHYPA_010442
Cellular response to water stimulus, and poly(U) RNA binding: PHYPA_024083, PHYPA_000668, PHYPA_005159, PHYPA_027151, PHYPA_005912, PHYPA_010442
Mostly uncharacterized, incl. Transcription factor BRX N-terminal domain, and TPM domain: PHYPA_030805, PHYPA_026618, PHYPA_026335, PHYPA_024826, PHYPA_023840, PHYPA_019167, PHYPA_018016, PHYPA_018025, PHYPA_017587, PHYPA_015246, PHYPA_015265, PHYPA_015269, PHYPA_013389, PHYPA_010059, PHYPA_010820, PHYPA_011349, PHYPA_006219, PHYPA_028267, PHYPA_020106, PHYPA_016345, PHYPA_029610, PHYPA_016044, PHYPA_015988, PHYPA_017512, PHYPA_029085, PHYPA_025004, PHYPA_004658, PHYPA_013291
